Pyrimidine biosynthesis in Anaerotruncus colihominis VE303-02

Genome GCF_023008305.1 (Clostridia); 6 of 10 orthologous groups present.

- AllB, Dihydroorotase (COG0044; EC 3.5.2.3): K5I23_RS00200 (WP_117545939.1, 455 aa), K5I23_RS02905 (WP_024730857.1, 459 aa), K5I23_RS05565 (WP_024731179.1, 452 aa)
  (S)-dihydroorotate + H2O = N-carbamoyl-L-aspartate + H(+)
- PyrD, Dihydroorotate dehydrogenase (COG0167; EC 1.3.5.2): K5I23_RS04855 (WP_006876852.1, 371 aa), K5I23_RS06315 (WP_055245818.1, 799 aa), K5I23_RS07470 (WP_006874602.1, 371 aa)
  (S)-dihydroorotate + a quinone = orotate + a quinol
- PyrE, Orotate phosphoribosyltransferase (COG0461; EC 2.4.2.10): K5I23_RS11255 (WP_242648637.1, 214 aa)
  orotidine 5'-phosphate + diphosphate = orotate + 5-phospho-alpha-D-ribose 1-diphosphate
- Adk, Adenylate kinase (COG0563; EC 2.7.4.3): K5I23_RS07920 (WP_006873264.1, 210 aa)
  AMP + ATP = 2 ADP
- PyrH, Uridylate kinase (COG0528; EC 2.7.4.22): K5I23_RS15755 (WP_006875249.1, 240 aa)
  UMP + ATP = UDP + ADP
- PyrG, CTP synthase (UTP-ammonia lyase) (COG0504; EC 6.3.4.2): K5I23_RS03075 (WP_195556645.1, 539 aa)
  UTP + L-glutamine + ATP + H2O = CTP + L-glutamate + ADP + phosphate + 2 H(+)
Not found in this genome: PyrB (COG0540), PyrC (COG0418), PyrF (COG0284), Ndk (COG0105)
